Streptomycin biosynthesis - Candidatus Kinetoplastidibacterium desouzai
KEGG pathway kde00521
Organism: Candidatus Kinetoplastidibacterium desouzai (Prokaryotes > Bacteria > Betaproteobacteria > Kinetoplastidibacterium)
The steps and any description are KEGG's general ones. This genome's genes are matched to them by orthology.
Class: Metabolism > Biosynthesis of other secondary metabolites

## dTDP-L-Rha biosynthesis, Glc-1P => dTDP-L-Rha (module M00793, partly present)
1. D-Glucose 1-phosphate => dTDP-glucose. Reaction R02328. No gene is listed for this step.
2. dTDP-glucose => dTDP-4-oxo-6-deoxy-D-glucose. dTDP-glucose <=> dTDP-4-oxo-6-deoxy-D-glucose + H2O (R06513, EC 4.2.1.46). Catalysed by dTDP-glucose 4,6-dehydratase: CDSE_0378.
3. dTDP-4-oxo-6-deoxy-D-glucose <=> dTDP-4-dehydro-beta-L-rhamnose (R06514, EC 5.1.3.13). Catalysed by dTDP-4-dehydrorhamnose 3,5-epimerase: CDSE_0376.
4. dTDP-4-dehydro-beta-L-rhamnose => dTDP-L-rhamnose. dTDP-L-rhamnose + NADP+ <=> dTDP-4-dehydro-beta-L-rhamnose + NADPH + H+ (R02777, EC 1.1.1.133). Catalysed by dTDP-4-dehydrorhamnose reductase: CDSE_0377.

## Further reactions
- D-Glucose 1-phosphate <=> D-Glucose 6-phosphate (R08639, EC 5.4.2.2). Catalysed by phosphomannomutase / phosphoglucomutase: CDSE_0307.
- 1D-myo-Inositol 3-phosphate => myo-Inositol. 1D-myo-Inositol 3-phosphate + H2O <=> myo-Inositol + Orthophosphate (R01187, EC 3.1.3.25). Catalysed by myo-inositol-1(or 4)-monophosphatase: CDSE_0385, CDSE_0329.
